Cellulose degradation in Fusarium denticulatum

Class: Glycan metabolism. Proteins placed by automatic annotation (unreviewed entries).

Other members. Genes: FDENT_11647 (A0A8H5TG18), FDENT_10825 (A0A8H5TG95), FDENT_10956 (A0A8H5TK60), FDENT_8143 (A0A8H5U4U0), FDENT_7452 (A0A8H5U583), FDENT_7707 (A0A8H5U6W6), FDENT_6338 (A0A8H5U752), FDENT_4912 (A0A8H5UIB8), FDENT_14118 (A0A8H5WH30), FDENT_13984 (A0A8H5WHW8), FDENT_8775 (A0A8H5WXH1), FDENT_7136 (A0A8H5X7A9), FDENT_3184 (A0A8H5XE21), FDENT_2578 (A0A8H5XFL4), FDENT_1844 (A0A8H6CVE9), FDENT_834 (A0A8H6CVM2)
